Malonyl-CoA biosynthesis in Roseimaritima multifibrata

Class: Lipid metabolism. Proteins placed by automatic annotation (unreviewed entries).

Sub-pathway: malonyl-CoA from acetyl-CoA
Step 1 of 1: biotin carboxylase (EC 6.3.4.14). Genes: accC (FF011L_22870, A0A517MFI5)
  N(6)-biotinyl-L-lysyl-[protein] + hydrogencarbonate + ATP = N(6)-carboxybiotinyl-L-lysyl-[protein] + ADP + phosphate + H(+) [RHEA:13501]
Step 1 of 1: acetyl-CoA carboxytransferase (EC 2.1.3.15). Genes: accD (FF011L_19770, A0A517MEF2), accA (FF011L_46090, A0A517MLN8)
  N(6)-carboxybiotinyl-L-lysyl-[protein] + acetyl-CoA = N(6)-biotinyl-L-lysyl-[protein] + malonyl-CoA [RHEA:54728]
